Organism: Rickettsia argasii T170-B. Proteins placed by automatic annotation (unreviewed entries).

Sub-pathway: heme O from protoheme
Step 1 of 1: heme o synthase (EC 2.5.1.141). Genes: cyoE (RAT170B_0417, A0A0F3RHH0)
  heme b + (2E,6E)-farnesyl diphosphate + H2O = Fe(II)-heme o + diphosphate [RHEA:28070]

Pathway: heme O biosynthesis (porphyrin-containing compound metabolism) in Rickettsia argasii T170-B.
